Thiamine diphosphate biosynthesis in Halorubrum tropicale

Class: Cofactor biosynthesis. Proteins placed by automatic annotation (unreviewed entries).

Sub-pathway: thiamine phosphate from 4-amino-2-methyl-5-diphosphomethylpyrimidine and 4-methyl-5-(2-phosphoethyl)-thiazole
Step 1 of 1: thiamine phosphate synthase (EC 2.5.1.3). Genes: thiE (AMR74_14250, A0A0M9ANJ0)
  2-[(2R,5Z)-2-carboxy-4-methylthiazol-5(2H)-ylidene]ethyl phosphate + 4-amino-2-methyl-5-(diphosphooxymethyl)pyrimidine + 2 H(+) = thiamine phosphate + CO2 + diphosphate [RHEA:47844]
  2-(2-carboxy-4-methylthiazol-5-yl)ethyl phosphate + 4-amino-2-methyl-5-(diphosphooxymethyl)pyrimidine + 2 H(+) = thiamine phosphate + CO2 + diphosphate [RHEA:47848]
  4-methyl-5-(2-phosphooxyethyl)-thiazole + 4-amino-2-methyl-5-(diphosphooxymethyl)pyrimidine + H(+) = thiamine phosphate + diphosphate [RHEA:22328]

Sub-pathway: thiamine diphosphate from thiamine phosphate
Step 1 of 1: thiamine-phosphate kinase (EC 2.7.4.16). Genes: thiL (AMR74_14135, A0A0M9APE6)
  thiamine phosphate + ATP = thiamine diphosphate + ADP [RHEA:15913]

Not placed at a step:
Member: sulfide-dependent adenosine diphosphate thiazole synthase (EC 2.4.2.59). Genes: thi4 (AMR74_08835, A0A0M9AQ80)
  hydrogen sulfide + glycine + NAD(+) = ADP-5-ethyl-4-methylthiazole-2-carboxylate + nicotinamide + 3 H2O + H(+) [RHEA:55704]
